Exchange/demand reaction in Fusobacterium nucleatum subsp animalis ATCC 51191
Subsystem of AGORA2 Fusobacterium nucleatum subsp animalis ATCC 51191, a genome-scale metabolic model of Fusobacterium nucleatum subsp animalis ATCC 51191, version 2.01. It holds 131 reactions and 121 genes.

1. Demand for ATP, Cytosolic
   ATP + H2O -> ADP + H+ + phosphate  (cytosol)

2. DNA replication
   -> DNA replication  (cytosol)
   Genes: unknown gene and (Fusobacterium_nucleatum_subsp_animalis_ATCC_51191.fna.RAST.CDS.2127 or Fusobacterium_nucleatum_subsp_animalis_ATCC_51191.fna.RAST.CDS.523 or Fusobacterium_nucleatum_subsp_animalis_ATCC_51191.fna.RAST.CDS.2676) and unknown gene and (Fusobacterium_nucleatum_subsp_animalis_ATCC_51191.fna.RAST.CDS.176 or Fusobacterium_nucleatum_subsp_animalis_ATCC_51191.fna.RAST.CDS.177) and (Fusobacterium_nucleatum_subsp_animalis_ATCC_51191.fna.RAST.CDS.2408 or Fusobacterium_nucleatum_subsp_animalis_ATCC_51191.fna.RAST.CDS.2409) and unknown gene and (Fusobacterium_nucleatum_subsp_animalis_ATCC_51191.fna.RAST.CDS.2563 or Fusobacterium_nucleatum_subsp_animalis_ATCC_51191.fna.RAST.CDS.1160 or Fusobacterium_nucleatum_subsp_animalis_ATCC_51191.fna.RAST.CDS.2530) and (Fusobacterium_nucleatum_subsp_animalis_ATCC_51191.fna.RAST.CDS.1027 or Fusobacterium_nucleatum_subsp_animalis_ATCC_51191.fna.RAST.CDS.1415) and (Fusobacterium_nucleatum_subsp_animalis_ATCC_51191.fna.RAST.CDS.1630 or Fusobacterium_nucleatum_subsp_animalis_ATCC_51191.fna.RAST.CDS.2851 or Fusobacterium_nucleatum_subsp_animalis_ATCC_51191.fna.RAST.CDS.2130 or Fusobacterium_nucleatum_subsp_animalis_ATCC_51191.fna.RAST.CDS.1618 or Fusobacterium_nucleatum_subsp_animalis_ATCC_51191.fna.RAST.CDS.1628) and Fusobacterium_nucleatum_subsp_animalis_ATCC_51191.fna.RAST.CDS.1449 and Fusobacterium_nucleatum_subsp_animalis_ATCC_51191.fna.RAST.CDS.806 and Fusobacterium_nucleatum_subsp_animalis_ATCC_51191.fna.RAST.CDS.541 and unknown gene and Fusobacterium_nucleatum_subsp_animalis_ATCC_51191.fna.RAST.CDS.1179 and Fusobacterium_nucleatum_subsp_animalis_ATCC_51191.fna.RAST.CDS.1819 and unknown gene and (Fusobacterium_nucleatum_subsp_animalis_ATCC_51191.fna.RAST.CDS.584 or Fusobacterium_nucleatum_subsp_animalis_ATCC_51191.fna.RAST.CDS.582 or Fusobacterium_nucleatum_subsp_animalis_ATCC_51191.fna.RAST.CDS.583) and unknown gene and (Fusobacterium_nucleatum_subsp_animalis_ATCC_51191.fna.RAST.CDS.170 or Fusobacterium_nucleatum_subsp_animalis_ATCC_51191.fna.RAST.CDS.2854) and unknown gene and Fusobacterium_nucleatum_subsp_animalis_ATCC_51191.fna.RAST.CDS.2014 and Fusobacterium_nucleatum_subsp_animalis_ATCC_51191.fna.RAST.CDS.175 and (Fusobacterium_nucleatum_subsp_animalis_ATCC_51191.fna.RAST.CDS.1866 or Fusobacterium_nucleatum_subsp_animalis_ATCC_51191.fna.RAST.CDS.1867)

3. Protein biosynthesis
   -> Protein biosynthesis  (cytosol)
   Genes: Fusobacterium_nucleatum_subsp_animalis_ATCC_51191.fna.RAST.CDS.644 and unknown gene and Fusobacterium_nucleatum_subsp_animalis_ATCC_51191.fna.RAST.CDS.1166 and Fusobacterium_nucleatum_subsp_animalis_ATCC_51191.fna.RAST.CDS.92 and Fusobacterium_nucleatum_subsp_animalis_ATCC_51191.fna.RAST.CDS.1177 and Fusobacterium_nucleatum_subsp_animalis_ATCC_51191.fna.RAST.CDS.730 and Fusobacterium_nucleatum_subsp_animalis_ATCC_51191.fna.RAST.CDS.733 and Fusobacterium_nucleatum_subsp_animalis_ATCC_51191.fna.RAST.CDS.1829 and Fusobacterium_nucleatum_subsp_animalis_ATCC_51191.fna.RAST.CDS.1389 and Fusobacterium_nucleatum_subsp_animalis_ATCC_51191.fna.RAST.CDS.732 and Fusobacterium_nucleatum_subsp_animalis_ATCC_51191.fna.RAST.CDS.735 and Fusobacterium_nucleatum_subsp_animalis_ATCC_51191.fna.RAST.CDS.722 and Fusobacterium_nucleatum_subsp_animalis_ATCC_51191.fna.RAST.CDS.724 and Fusobacterium_nucleatum_subsp_animalis_ATCC_51191.fna.RAST.CDS.112 and Fusobacterium_nucleatum_subsp_animalis_ATCC_51191.fna.RAST.CDS.723 and unknown gene and Fusobacterium_nucleatum_subsp_animalis_ATCC_51191.fna.RAST.CDS.1504 and Fusobacterium_nucleatum_subsp_animalis_ATCC_51191.fna.RAST.CDS.728 and unknown gene and (Fusobacterium_nucleatum_subsp_animalis_ATCC_51191.fna.RAST.CDS.1899 or Fusobacterium_nucleatum_subsp_animalis_ATCC_51191.fna.RAST.CDS.2860) and Fusobacterium_nucleatum_subsp_animalis_ATCC_51191.fna.RAST.CDS.2038 and (Fusobacterium_nucleatum_subsp_animalis_ATCC_51191.fna.RAST.CDS.712 or Fusobacterium_nucleatum_subsp_animalis_ATCC_51191.fna.RAST.CDS.711) and (Fusobacterium_nucleatum_subsp_animalis_ATCC_51191.fna.RAST.CDS.91 or Fusobacterium_nucleatum_subsp_animalis_ATCC_51191.fna.RAST.CDS.90) and Fusobacterium_nucleatum_subsp_animalis_ATCC_51191.fna.RAST.CDS.1105 and Fusobacterium_nucleatum_subsp_animalis_ATCC_51191.fna.RAST.CDS.1725 and (Fusobacterium_nucleatum_subsp_animalis_ATCC_51191.fna.RAST.CDS.39 or Fusobacterium_nucleatum_subsp_animalis_ATCC_51191.fna.RAST.CDS.38 or Fusobacterium_nucleatum_subsp_animalis_ATCC_51191.fna.RAST.CDS.40) and Fusobacterium_nucleatum_subsp_animalis_ATCC_51191.fna.RAST.CDS.2010 and Fusobacterium_nucleatum_subsp_animalis_ATCC_51191.fna.RAST.CDS.1925 and Fusobacterium_nucleatum_subsp_animalis_ATCC_51191.fna.RAST.CDS.1826 and Fusobacterium_nucleatum_subsp_animalis_ATCC_51191.fna.RAST.CDS.796 and Fusobacterium_nucleatum_subsp_animalis_ATCC_51191.fna.RAST.CDS.1711 and Fusobacterium_nucleatum_subsp_animalis_ATCC_51191.fna.RAST.CDS.736 and Fusobacterium_nucleatum_subsp_animalis_ATCC_51191.fna.RAST.CDS.734 and Fusobacterium_nucleatum_subsp_animalis_ATCC_51191.fna.RAST.CDS.569 and Fusobacterium_nucleatum_subsp_animalis_ATCC_51191.fna.RAST.CDS.1827 and Fusobacterium_nucleatum_subsp_animalis_ATCC_51191.fna.RAST.CDS.1005 and Fusobacterium_nucleatum_subsp_animalis_ATCC_51191.fna.RAST.CDS.1518 and Fusobacterium_nucleatum_subsp_animalis_ATCC_51191.fna.RAST.CDS.2009 and Fusobacterium_nucleatum_subsp_animalis_ATCC_51191.fna.RAST.CDS.1386 and Fusobacterium_nucleatum_subsp_animalis_ATCC_51191.fna.RAST.CDS.725 and Fusobacterium_nucleatum_subsp_animalis_ATCC_51191.fna.RAST.CDS.769 and Fusobacterium_nucleatum_subsp_animalis_ATCC_51191.fna.RAST.CDS.96 and Fusobacterium_nucleatum_subsp_animalis_ATCC_51191.fna.RAST.CDS.737 and Fusobacterium_nucleatum_subsp_animalis_ATCC_51191.fna.RAST.CDS.179 and Fusobacterium_nucleatum_subsp_animalis_ATCC_51191.fna.RAST.CDS.180 and Fusobacterium_nucleatum_subsp_animalis_ATCC_51191.fna.RAST.CDS.1520 and Fusobacterium_nucleatum_subsp_animalis_ATCC_51191.fna.RAST.CDS.1390 and Fusobacterium_nucleatum_subsp_animalis_ATCC_51191.fna.RAST.CDS.1333 and Fusobacterium_nucleatum_subsp_animalis_ATCC_51191.fna.RAST.CDS.1004 and (Fusobacterium_nucleatum_subsp_animalis_ATCC_51191.fna.RAST.CDS.742 or Fusobacterium_nucleatum_subsp_animalis_ATCC_51191.fna.RAST.CDS.741) and Fusobacterium_nucleatum_subsp_animalis_ATCC_51191.fna.RAST.CDS.1806 and Fusobacterium_nucleatum_subsp_animalis_ATCC_51191.fna.RAST.CDS.43 and Fusobacterium_nucleatum_subsp_animalis_ATCC_51191.fna.RAST.CDS.1385 and Fusobacterium_nucleatum_subsp_animalis_ATCC_51191.fna.RAST.CDS.2439 and Fusobacterium_nucleatum_subsp_animalis_ATCC_51191.fna.RAST.CDS.571 and Fusobacterium_nucleatum_subsp_animalis_ATCC_51191.fna.RAST.CDS.1521 and Fusobacterium_nucleatum_subsp_animalis_ATCC_51191.fna.RAST.CDS.795 and Fusobacterium_nucleatum_subsp_animalis_ATCC_51191.fna.RAST.CDS.995 and Fusobacterium_nucleatum_subsp_animalis_ATCC_51191.fna.RAST.CDS.1828 and Fusobacterium_nucleatum_subsp_animalis_ATCC_51191.fna.RAST.CDS.740 and Fusobacterium_nucleatum_subsp_animalis_ATCC_51191.fna.RAST.CDS.727 and Fusobacterium_nucleatum_subsp_animalis_ATCC_51191.fna.RAST.CDS.726 and (Fusobacterium_nucleatum_subsp_animalis_ATCC_51191.fna.RAST.CDS.2012 or Fusobacterium_nucleatum_subsp_animalis_ATCC_51191.fna.RAST.CDS.2011) and Fusobacterium_nucleatum_subsp_animalis_ATCC_51191.fna.RAST.CDS.89 and Fusobacterium_nucleatum_subsp_animalis_ATCC_51191.fna.RAST.CDS.739 and Fusobacterium_nucleatum_subsp_animalis_ATCC_51191.fna.RAST.CDS.731 and Fusobacterium_nucleatum_subsp_animalis_ATCC_51191.fna.RAST.CDS.1062 and Fusobacterium_nucleatum_subsp_animalis_ATCC_51191.fna.RAST.CDS.738 and Fusobacterium_nucleatum_subsp_animalis_ATCC_51191.fna.RAST.CDS.643 and Fusobacterium_nucleatum_subsp_animalis_ATCC_51191.fna.RAST.CDS.809 and Fusobacterium_nucleatum_subsp_animalis_ATCC_51191.fna.RAST.CDS.286 and Fusobacterium_nucleatum_subsp_animalis_ATCC_51191.fna.RAST.CDS.1926 and Fusobacterium_nucleatum_subsp_animalis_ATCC_51191.fna.RAST.CDS.729 and Fusobacterium_nucleatum_subsp_animalis_ATCC_51191.fna.RAST.CDS.269 and Fusobacterium_nucleatum_subsp_animalis_ATCC_51191.fna.RAST.CDS.1824 and Fusobacterium_nucleatum_subsp_animalis_ATCC_51191.fna.RAST.CDS.743 and (Fusobacterium_nucleatum_subsp_animalis_ATCC_51191.fna.RAST.CDS.1486 or Fusobacterium_nucleatum_subsp_animalis_ATCC_51191.fna.RAST.CDS.1487)

4. RNA transcription
   -> RNA transcription  (cytosol)
   Genes: unknown genes and Fusobacterium_nucleatum_subsp_animalis_ATCC_51191.fna.RAST.CDS.1598 and unknown gene and Fusobacterium_nucleatum_subsp_animalis_ATCC_51191.fna.RAST.CDS.1825 and Fusobacterium_nucleatum_subsp_animalis_ATCC_51191.fna.RAST.CDS.1499 and Fusobacterium_nucleatum_subsp_animalis_ATCC_51191.fna.RAST.CDS.205 and Fusobacterium_nucleatum_subsp_animalis_ATCC_51191.fna.RAST.CDS.524 and Fusobacterium_nucleatum_subsp_animalis_ATCC_51191.fna.RAST.CDS.88 and Fusobacterium_nucleatum_subsp_animalis_ATCC_51191.fna.RAST.CDS.1418 and unknown genes and Fusobacterium_nucleatum_subsp_animalis_ATCC_51191.fna.RAST.CDS.87

Boundary reactions, cytosol, leaves the system: 4-Hydroxy-benzyl alcohol; 5-deoxyribose; KDO(2)-lipid IV(A) with laurate.

Boundary reactions, cytosol, both ways: 4,5-dihydroxy-2,3-pentanedione; Produced biomass.

Boundary reactions, extracellular space, both ways: 1,5-Diaminopentane; meso-2,6-Diaminoheptanedioate; 2-Dehydro-3-deoxy-D-gluconate; 3-methyl-2-oxopentanoate; 4-Aminobutanoate; Acetate; Acetoacetate; Acetaldehyde; N-acetyl-D-glucosamine; D-alanine; L-alanine; L-alanyl-L-aspartate; L-alanyl-L-glutamine; L-alanyl-L-glutamate; L-alanylglycine; L-alanyl-L-histidine; L-alanyl-L-leucine; L-alanyl-L-threonine; D-Arabinose; Arbutin; L-arginine; L-asparagine; arsenite; arsenate; L-aspartate; butanol; Butyrate; calcium(2+); Cadmium; L-cysteinylglycine; Citrate; Chloride; Carbon dioxide; Co2+; chromate; Cu2+; L-cysteine; 2-deoxy-D-ribose; Ethanolamine; Ethanol; Fe2+; Fe3+; Folate; Formate; D-Fructose; D-Galactose; galactitol; D-Glucosamine; D-glucose; L-glutamine; L-glutamate; Glutarate; Glycine; Glycyl-L-asparagine; Glycyl-L-aspartate; Glycerol; Gly-Cys; Glycyl-L-glutamine; Glycyl-L-glutamate; Glycylleucine; Glycyl-L-methionine; Glycylphenylalanine; Glycylproline; Glycyl-L-tyrosine; proton; Water; Hydrogen sulfide; Hg2+; L-histidine; Hypoxanthine; L-isoleucine; Indole; potassium; D-lactate; L-lactate; L-leucine; L-lysine; Maltose; D-Mannose; D-Methionine; L-methionine; L-methionyl-L-alanine; L-methionine-R-sulfoxide; L-Methionine Sulfoxide; magnesium; Mn2+; D-Mannitol; Menaquinone 7; Sodium; Ammonium; Nitrite; O2; octadecanoate (n-C18:0); Ornithine; Lead; L-phenylalanine; Protoheme; hydrogenphosphate; (R)-Pantothenate; Propionate; L-proline; Putrescine; Pyruvate; D-ribose; Riboflavin; Salicin; D-glucitol; L-serine; Siroheme; sulfate; Spermidine; Succinate; Sucrose; Thiamin; L-threonine; Trehalose; L-tryptophan; tetradecanoate (n-C14:0); L-tyrosine; uracil; L-valine; Zinc.